Methane metabolism - Planococcus daihaiensis
KEGG pathway pdai00680
Organism: Planococcus daihaiensis (Prokaryotes > Bacteria > Bacilli > Planococcus)
The steps and any description are KEGG's general ones. This genome's genes are matched to them by orthology.
Only part of this genome's gene assignments is listed here.
Class: Metabolism > Energy metabolism

Reactions:
Acetate <=> Acetyl-CoA. ATP + Acetate + CoA <=> AMP + Diphosphate + Acetyl-CoA (R00235, EC 6.2.1.1). Catalysed by acetyl-CoA synthetase: acsA (DHX103_14245).
D-Fructose 1,6-bisphosphate => D-Fructose 6-phosphate. D-Fructose 1,6-bisphosphate + H2O <=> D-Fructose 6-phosphate + Orthophosphate (R00762, EC 3.1.3.11). Catalysed by fructose-1,6-bisphosphatase II: glpX (DHX103_04215).
